Organism: Cyanidioschyzon merolae
Source: MapMan bin assignment (Mercator4 X4, Ensembl Plants 39)

Genes assigned to this bin (5):
- CYME_CMI088C (ATP-binding cassette, sub-family G)
- CYME_CMO130C (ATP-binding cassette, sub-family G)
- CYME_CMD134C (ATP-binding cassette, sub-family G)
- CYME_CMR291C (ATP-binding cassette, sub-family G, member 2)
- CYME_CMS467C (ATP-binding cassette, sub-family G, member 2)

MapMan bin: Solute transport > primary active transport > ABC superfamily > ABC2 family > subfamily ABCG transporter
Identifier: 24.1.3.2.2
Parent bin: Solute transport > primary active transport > ABC superfamily > ABC2 family
